(S)-3-hydroxy-3-methylglutaryl-CoA degradation in Colletotrichum orbiculare MAFF 240422

Class: Metabolic intermediate metabolism. Proteins placed by automatic annotation (unreviewed entries).

Sub-pathway: acetoacetate from (S)-3-hydroxy-3-methylglutaryl-CoA
Step 1 of 1: hydroxymethylglutaryl-CoA lyase (EC 4.1.3.4). Genes: liuE (Cob_v001516, N4UUN9)
  (3S)-3-hydroxy-3-methylglutaryl-CoA = acetoacetate + acetyl-CoA [RHEA:24404]
